Pantothenate and CoA biosynthesis - Lysinibacillus irui
KEGG pathway liu00770
Organism: Lysinibacillus irui (Prokaryotes > Bacteria > Bacilli > Lysinibacillus)
Projected from a reference pathway through KEGG orthologs, so not all of it need apply to this organism.
Only part of this genome's gene assignments is listed here.
Class: Metabolism > Metabolism of cofactors and vitamins

[Coenzyme A biosynthesis, pantothenate => CoA (module M00120, complete in this genome)]
Step 1: Pantothenate => D-4'-Phosphopantothenate. ATP + Pantothenate <=> ADP + D-4'-Phosphopantothenate (R03018, EC 2.7.1.33). Catalysed by type III pantothenate kinase: OU989_00485; type II pantothenate kinase: coaW (OU989_07685).
Step 2: D-4'-Phosphopantothenate => (R)-4'-Phosphopantothenoyl-L-cysteine. CTP + D-4'-Phosphopantothenate + L-Cysteine <=> CMP + Diphosphate + (R)-4'-Phosphopantothenoyl-L-cysteine (R04231, EC 6.3.2.5). Catalysed by phosphopantothenoylcysteine decarboxylase / phosphopantothenate---cysteine ligase: coaBC (OU989_04420).
Step 3: (R)-4'-Phosphopantothenoyl-L-cysteine => Pantetheine 4'-phosphate. (R)-4'-Phosphopantothenoyl-L-cysteine <=> Pantetheine 4'-phosphate + CO2 (R03269, EC 4.1.1.36). Catalysed by phosphopantothenoylcysteine decarboxylase / phosphopantothenate---cysteine ligase: coaBC.
Step 4: Pantetheine 4'-phosphate <=> Dephospho-CoA. ATP + Pantetheine 4'-phosphate <=> Diphosphate + Dephospho-CoA (R03035, EC 2.7.7.3). Catalysed by pantetheine-phosphate adenylyltransferase: coaD (OU989_04095).
Step 5: Dephospho-CoA => CoA. ATP + Dephospho-CoA <=> ADP + CoA (R00130, EC 2.7.1.24). Catalysed by dephospho-CoA kinase: coaE (OU989_16335).

[Pyrimidine degradation, uracil => beta-alanine, thymine => 3-aminoisobutanoate (module M00046, complete in this genome)]
Step 1: Uracil <=> 5,6-Dihydrouracil. 5,6-Dihydrouracil + NAD+ <=> Uracil + NADH + H+ (R00977, EC 1.3.1.1). Catalysed by dihydropyrimidine dehydrogenase (NAD+) subunit PreT: OU989_07020; dihydropyrimidine dehydrogenase (NAD+) subunit PreA: preA (OU989_07025).
Step 2: 5,6-Dihydrouracil => 3-Ureidopropionate. 5,6-Dihydrouracil + H2O <=> 3-Ureidopropionate (R02269, EC 3.5.2.2). Catalysed by dihydropyrimidinase: hydA (OU989_07015).
Step 3: 3-Ureidopropionate => beta-Alanine. 3-Ureidopropionate + H2O <=> beta-Alanine + CO2 + Ammonia (R00905, EC 3.5.1.6). Catalysed by beta-ureidopropionase / N-carbamoyl-L-amino-acid hydrolase: OU989_07010, OU989_21135.
Step 4: New starting compound: Thymine => (R)-5,6-Dihydrothymine. (R)-5,6-Dihydrothymine + NAD+ <=> Thymine + NADH + H+ (R11026, EC 1.3.1.1). Catalysed by dihydropyrimidine dehydrogenase (NAD+) subunit PreT: OU989_07020; dihydropyrimidine dehydrogenase (NAD+) subunit PreA: preA.
Step 5: (R)-5,6-Dihydrothymine => (R)-3-Ureidoisobutyrate. (R)-5,6-Dihydrothymine + H2O <=> (R)-3-Ureidoisobutyrate (R03055, EC 3.5.2.2). Catalysed by dihydropyrimidinase: hydA.
Step 6: (R)-3-Ureidoisobutyrate => (R)-3-Amino-2-methylpropanoate. (R)-3-Ureidoisobutyrate + H2O <=> (R)-3-Amino-2-methylpropanoate + CO2 + Ammonia (R04666, EC 3.5.1.6). Catalysed by beta-ureidopropionase / N-carbamoyl-L-amino-acid hydrolase: OU989_07010, OU989_21135.

[Pantothenate biosynthesis, valine/L-aspartate => pantothenate (module M00119, partly present)]
Step 1: L-Valine <=> 3-Methyl-2-oxobutanoic acid. Reaction R01214.
Step 2: 3-Methyl-2-oxobutanoic acid => 2-Dehydropantoate. 5,10-Methylenetetrahydrofolate + 3-Methyl-2-oxobutanoic acid + H2O <=> Tetrahydrofolate + 2-Dehydropantoate (R01226, EC 2.1.2.11). Catalysed by 3-methyl-2-oxobutanoate hydroxymethyltransferase: panB (OU989_06925).
Step 3: 2-Dehydropantoate <=> (R)-Pantoate. (R)-Pantoate + NADP+ <=> 2-Dehydropantoate + NADPH + H+ (R02472, EC 1.1.1.169). Catalysed by 2-dehydropantoate 2-reductase: OU989_04135, OU989_12385.
Step 4: New starting compound: L-Aspartate => beta-Alanine. L-Aspartate <=> beta-Alanine + CO2 (R00489, EC 4.1.1.11). Catalysed by aspartate 1-decarboxylase: panD (OU989_06935).
Step 5: (R)-Pantoate + beta-Alanine => Pantothenate. ATP + (R)-Pantoate + beta-Alanine <=> AMP + Diphosphate + Pantothenate (R02473, EC 6.3.2.1). Catalysed by pantoate--beta-alanine ligase: panC (OU989_06930).

[Further reactions]
  3-Aminopropanal => beta-Alanine. 3-Aminopropanal + NAD+ + H2O <=> beta-Alanine + NADH + H+ (R00904, EC 1.2.1.3). Catalysed by aldehyde dehydrogenase (NAD+): OU989_03480, OU989_07885.
  CoA + Apo-[acyl-carrier protein] => Acyl-carrier protein + Adenosine 3',5'-bisphosphate. CoA + Apo-[acyl-carrier protein] <=> Adenosine 3',5'-bisphosphate + Acyl-carrier protein (R01625, EC 2.7.8.7). Catalysed by holo-[acyl-carrier protein] synthase: acpS (OU989_20080).
  Pyruvate => (S)-2-Acetolactate. (S)-2-Acetolactate + CO2 <=> 2 Pyruvate (R00226, EC 2.2.1.6). Catalysed by acetolactate synthase I/II/III large subunit: ilvB (OU989_13275), OU989_22205; acetolactate synthase I/III small subunit: ilvN (OU989_13270).
  (S)-2-Acetolactate => (R)-2,3-Dihydroxy-3-methylbutanoate. (R)-2,3-Dihydroxy-3-methylbutanoate + NADP+ <=> (S)-2-Acetolactate + NADPH + H+ (R04439, EC 1.1.1.86). Catalysed by ketol-acid reductoisomerase: ilvC (OU989_13265).
  (R)-2,3-Dihydroxy-3-methylbutanoate => 3-Methyl-2-oxobutanoic acid. (R)-2,3-Dihydroxy-3-methylbutanoate <=> 3-Methyl-2-oxobutanoic acid + H2O (R04441, EC 4.2.1.9). Catalysed by dihydroxy-acid dehydratase: ilvD (OU989_13280).
  Pantetheine => Pantetheine 4'-phosphate. ATP + Pantetheine <=> ADP + Pantetheine 4'-phosphate (R02971, EC 2.7.1.33). Catalysed by type III pantothenate kinase: OU989_00485; type II pantothenate kinase: coaW.
  N-((R)-Pantothenoyl)-L-cysteine => (R)-4'-Phosphopantothenoyl-L-cysteine. ATP + N-((R)-Pantothenoyl)-L-cysteine <=> ADP + (R)-4'-Phosphopantothenoyl-L-cysteine (R04391, EC 2.7.1.33). Catalysed by type III pantothenate kinase: OU989_00485; type II pantothenate kinase: coaW.

[Modules complete in this genome]
  Pyrimidine degradation, uracil => beta-alanine, thymine => 3-aminoisobutanoate (M00046)
  Coenzyme A biosynthesis, pantothenate => CoA (M00120)
